One subsystem of EMBL GEMs Haloglycomyces albus DSM 45210, a genome-scale metabolic model of Haloglycomyces albus DSM 45210: 51 reactions and 18 genes.
The model file names no subsystems; reactions are grouped by the subsystem or pathway that their identifiers have in BiGG, VMH, KEGG or MetaCyc, so a group may be only a fragment of its pathway.

reaction | equation | compartment | EC | gene rule | PMID
Acyl-CoA dehydrogenase (butanoyl-CoA) | Butanoyl-CoA + FAD ⇌ Crotonoyl-CoA + FADH2 | cytosol | 1.3.99.3 | WP_025272826.1 or WP_025273061.1 or WP_025274387.1 | -
3-hydroxyacyl-CoA dehydratase (3-hydroxybutanoyl-CoA) | (S)-3-Hydroxybutanoyl-CoA ⇌ Crotonoyl-CoA + H2O | cytosol | 4.2.1.55 | WP_025272335.1 or WP_029767763.1 | -
Acyl-CoA dehydrogenase (hexanoyl-CoA) | FAD + Hexanoyl-CoA (n-C6:0CoA) ⇌ FADH2 + Trans-Hex-2-enoyl-CoA | cytosol | 1.3.99.3 | WP_025272826.1 or WP_025273061.1 or WP_025274387.1 | -
3-hydroxyacyl-CoA dehydratase (3-hydroxyhexanoyl-CoA) | (S)-3-Hydroxyhexanoyl-CoA ⇌ H2O + Trans-Hex-2-enoyl-CoA | cytosol | 4.2.1.74 | WP_029767763.1 | -
Acyl-CoA dehydrogenase (octanoyl-CoA) | FAD + Octanoyl-CoA (n-C8:0CoA) ⇌ FADH2 + Trans-Oct-2-enoyl-CoA | cytosol | 1.3.99.3 | WP_025272826.1 or WP_025273061.1 or WP_025274387.1 | -
3-hydroxyacyl-CoA dehydratase (3-hydroxyoctanoyl-CoA) | (S)-3-Hydroxyoctanoyl-CoA ⇌ H2O + Trans-Oct-2-enoyl-CoA | cytosol | 4.2.1.74 | WP_029767763.1 | -
Acyl-CoA dehydrogenase (dodecanoyl-CoA) | Dodecanoyl-CoA (n-C12:0CoA) + FAD → Trans-Dodec-2-enoyl-CoA + FADH2 | cytosol | 1.3.99.3 | WP_025272826.1 or WP_025273061.1 or WP_025274387.1 | -
3-hydroxyacyl-CoA dehydratase (3-hydroxydodecanoyl-CoA) | (S)-3-Hydroxydodecanoyl-CoA ⇌ Trans-Dodec-2-enoyl-CoA + H2O | cytosol | 4.2.1.74 | WP_029767763.1 | -
Acyl-CoA dehydrogenase (tetradecanoyl-CoA) | FAD + Tetradecanoyl-CoA (n-C14:0CoA) ⇌ FADH2 + Trans-Tetradec-2-enoyl-CoA | cytosol | 1.3.99.3 | WP_025272826.1 or WP_025273061.1 or WP_025274387.1 | -
3-hydroxyacyl-CoA dehydratase (3-hydroxytetradecanoyl-CoA) | (S)-3-Hydroxytetradecanoyl-CoA ⇌ H2O + Trans-Tetradec-2-enoyl-CoA | cytosol | 4.2.1.74 | WP_029767763.1 | -
Acyl-CoA dehydrogenase (octadecanoyl-CoA) | FAD + Stearoyl-CoA (n-C18:0CoA) ⇌ FADH2 + Trans-Octadec-2-enoyl-CoA | cytosol | - | WP_025272826.1 or WP_025273061.1 or WP_025274387.1 | -
3-cis-2-trans-enoyl-CoA isomerase | Octadecenoyl-CoA (n-C18:1CoA) ⇌ Trans-Octadec-2-enoyl-CoA | cytosol | 5.3.3.8 | - | -
3-hydroxyacyl-CoA dehydratase (3-hydroxyoctadecanoyl-CoA) | (S)-3-Hydroxyoctadecanoyl-CoA ⇌ H2O + Trans-Octadec-2-enoyl-CoA | cytosol | 4.2.1.134 | WP_029767763.1 | -
3-cis-2-trans-enoyl-CoA isomerase | Hexadecenoyl-CoA (n-C16:1CoA) ⇌ Trans-Hexadec-2-enoyl-CoA | cytosol | 5.3.3.8 | - | -
Acyl-CoA dehydrogenase (hexadecanoyl-CoA) | FAD + Palmitoyl-CoA (n-C16:0CoA) ⇌ FADH2 + Trans-Hexadec-2-enoyl-CoA | cytosol | 1.3.99.3 | WP_025272826.1 or WP_025273061.1 or WP_025274387.1 | -
3-hydroxyacyl-CoA dehydratase (3-hydroxyhexadecanoyl-CoA) | (S)-3-Hydroxyhexadecanoyl-CoA ⇌ H2O + Trans-Hexadec-2-enoyl-CoA | cytosol | 4.2.1.74 | WP_029767763.1 | -
Acetyl-CoA C-acetyltransferase | 2 Acetyl-CoA ⇌ Acetoacetyl-CoA + CoA | cytosol | 2.3.1.9 | WP_025273353.1 or WP_025273660.1 or WP_025274382.1 or WP_051463071.1 | -
3-hydroxyacyl-CoA dehydrogenase (acetoacetyl-CoA) | Acetoacetyl-CoA + H+ + NADH ⇌ (S)-3-Hydroxybutanoyl-CoA + NAD+ | cytosol | 1.1.1.35 | WP_025273565.1 or WP_029767763.1 | -
3-hydroxyacyl-CoA dehydrogenase (acetoacetyl-CoA) | (S)-3-Hydroxybutanoyl-CoA + NAD+ → Acetoacetyl-CoA + H+ + NADH | cytosol | 1.1.1.35 | WP_029767763.1 | -
3-ketoacyl-CoA thiolase | Acetoacetyl-CoA + CoA → 2 Acetyl-CoA | cytosol | 2.3.1.9 | WP_025273353.1 or WP_025274382.1 or WP_051463071.1 | -
Acetyl-CoA C-acyltransferase (butanoyl-CoA) (r) | Acetyl-CoA + Butanoyl-CoA ⇌ 3-Oxohexanoyl-CoA + CoA | cytosol | 2.3.1.9 | WP_025273353.1 or WP_025274382.1 or WP_051463071.1 | -
3-hydroxyacyl-CoA dehydrogenase (3-oxohexanoyl-CoA) | 3-Oxohexanoyl-CoA + H+ + NADH ⇌ (S)-3-Hydroxyhexanoyl-CoA + NAD+ | cytosol | 1.1.1.35 | WP_025273565.1 or WP_029767763.1 | -
3-hydroxyacyl-CoA dehydrogenase (3-oxohexanoyl-CoA) | (S)-3-Hydroxyhexanoyl-CoA + NAD+ → 3-Oxohexanoyl-CoA + H+ + NADH | cytosol | 1.1.1.35 | WP_029767763.1 | -
Acetyl-CoA C-acyltransferase (hexanoyl-CoA) (r) | Acetyl-CoA + Hexanoyl-CoA (n-C6:0CoA) ⇌ 3-Oxooctanoyl-CoA + CoA | cytosol | 2.3.1.9 | WP_025273353.1 or WP_025274382.1 or WP_051463071.1 | -
3-hydroxyacyl-CoA dehydrogenase (3-oxooctanoyl-CoA) | 3-Oxooctanoyl-CoA + H+ + NADH ⇌ (S)-3-Hydroxyoctanoyl-CoA + NAD+ | cytosol | 1.1.1.35 | WP_025273565.1 or WP_029767763.1 | -
3-hydroxyacyl-CoA dehydrogenase (3-oxooctanoyl-CoA) | (S)-3-Hydroxyoctanoyl-CoA + NAD+ → 3-Oxooctanoyl-CoA + H+ + NADH | cytosol | 1.1.1.35 | WP_029767763.1 | -
Acetyl-CoA C-acyltransferase (octanoyl-CoA) (r) | Acetyl-CoA + Octanoyl-CoA (n-C8:0CoA) ⇌ 3-Oxodecanoyl-CoA + CoA | cytosol | 2.3.1.9 | WP_025273353.1 or WP_025274382.1 or WP_051463071.1 | -
3-hydroxyacyl-CoA dehydrogenase (3-oxodecanoyl-CoA) | 3-Oxodecanoyl-CoA + H+ + NADH ⇌ (S)-3-Hydroxydecanoyl-CoA + NAD+ | cytosol | 1.1.1.35 | WP_025273565.1 or WP_029767763.1 | -
3-hydroxyacyl-CoA dehydratase (3-hydroxydecanoyl-CoA) | (S)-3-Hydroxydecanoyl-CoA ⇌ Trans-Dec-2-enoyl-CoA + H2O | cytosol | 4.2.1.74 | WP_029767763.1 | -
Acyl-CoA dehydrogenase (decanoyl-CoA) | Decanoyl-CoA (n-C10:0CoA) + FAD ⇌ Trans-Dec-2-enoyl-CoA + FADH2 | cytosol | 1.3.99.3 | WP_025272826.1 or WP_025273061.1 or WP_025274387.1 | -
3-hydroxyacyl-CoA dehydrogenase (3-oxodecanoyl-CoA) | (S)-3-Hydroxydecanoyl-CoA + NAD+ → 3-Oxodecanoyl-CoA + H+ + NADH | cytosol | 1.1.1.35 | WP_029767763.1 | -
Acetyl-CoA C-acyltransferase (dodecanoyl-CoA) (r) | Acetyl-CoA + Dodecanoyl-CoA (n-C12:0CoA) ⇌ 3-Oxotetradecanoyl-CoA + CoA | cytosol | 2.3.1.9 | WP_025273353.1 or WP_025274382.1 or WP_051463071.1 | -
3-hydroxyacyl-CoA dehydrogenase (3-oxotetradecanoyl-CoA) | 3-Oxotetradecanoyl-CoA + H+ + NADH ⇌ (S)-3-Hydroxytetradecanoyl-CoA + NAD+ | cytosol | 1.1.1.35 | WP_025273565.1 or WP_029767763.1 | -
3-hydroxyacyl-CoA dehydrogenase (3-oxotetradecanoyl-CoA) | (S)-3-Hydroxytetradecanoyl-CoA + NAD+ → 3-Oxotetradecanoyl-CoA + H+ + NADH | cytosol | 1.1.1.35 | WP_029767763.1 | -
Acetyl-CoA C-acyltransferase (tetradecanoyl-CoA) (r) | Acetyl-CoA + Tetradecanoyl-CoA (n-C14:0CoA) ⇌ 3-Oxohexadecanoyl-CoA + CoA | cytosol | 2.3.1.9 | WP_025273353.1 or WP_025274382.1 or WP_051463071.1 | -
3-hydroxyacyl-CoA dehydrogenase (3-oxohexadecanoyl-CoA) | 3-Oxohexadecanoyl-CoA + H+ + NADH ⇌ (S)-3-Hydroxyhexadecanoyl-CoA + NAD+ | cytosol | 1.1.1.35 | WP_025273565.1 or WP_029767763.1 | -
3-hydroxyacyl-CoA dehydrogenase (3-oxohexadecanoyl-CoA) | (S)-3-Hydroxyhexadecanoyl-CoA + NAD+ → 3-Oxohexadecanoyl-CoA + H+ + NADH | cytosol | 1.1.1.35 | WP_029767763.1 | -
Acetyl-CoA acyltransferase (hexadecanoyl-CoA), (r) | 3-Oxooctadecanoyl-CoA + CoA ⇌ Acetyl-CoA + Palmitoyl-CoA (n-C16:0CoA) | cytosol | - | WP_025273353.1 or WP_025274382.1 or WP_051463071.1 | -
Acetyl-CoA carboxylase | Acetyl-CoA + ATP + Bicarbonate → ADP + H+ + Malonyl-CoA + Phosphate | cytosol | 6.4.1.2 | - | -
Malonyl-CoA-ACP transacylase | Acyl carrier protein + Malonyl-CoA ⇌ CoA + Malonyl-[acyl-carrier protein] | cytosol | 2.3.1.86 | WP_025274231.1 | -
Fatty acid biosynthesis (n-C16:0) | Acetoacetyl-ACP + 20 H+ + 6 Malonyl-[acyl-carrier protein] + 14 NADPH → 6 Acyl carrier protein + 6 CO2 + 7 H2O + 14 NADP+ + Palmitoyl-ACP (n-C16:0ACP) | cytosol | - | - | -
Acetyl-CoA ACP transacylase | Acyl carrier protein + Acetyl-CoA ⇌ Acetyl-ACP + CoA | cytosol | 2.3.1.86 | WP_025272377.1 or WP_025274228.1 or WP_025274230.1 or (WP_025272365.1 and WP_025274230.1) | -
Beta-ketoacyl-ACP synthase | Acetyl-ACP + H+ + Malonyl-[acyl-carrier protein] → Acyl carrier protein + Acetoacetyl-ACP + CO2 | cytosol | 2.3.1.86 | WP_025272375.1 or WP_025272377.1 or WP_025274228.1 or WP_025274230.1 or WP_029767473.1 | -
Beta-ketoacyl-ACP synthase (2) | Acetyl-CoA + H+ + Malonyl-[acyl-carrier protein] → Acetoacetyl-ACP + CO2 + CoA | cytosol | 2.3.1.180 | WP_025272377.1 or WP_025274228.1 or WP_025274230.1 | -
3-hydroxy-myristoyl-ACP synthesis | Dodecanoyl-ACP (n-C12:0ACP) + 2 H+ + Malonyl-[acyl-carrier protein] + NADPH → (R)-3-Hydroxytetradecanoyl-[acyl-carrier protein] + Acyl carrier protein + CO2 + NADP+ | cytosol | - | WP_025272362.1 and WP_025274228.1 | -
Malonyl-ACP decarboxylase | H+ + Malonyl-[acyl-carrier protein] → Acetyl-ACP + CO2 | cytosol | 4.1.1.87 | WP_025272377.1 or WP_025274228.1 or WP_025274230.1 or WP_029767473.1 | -
Acetyl-CoA C-acyltransferase (decanoyl-CoA) (r) | 3-Oxododecanoyl-CoA + CoA → Acetyl-CoA + Decanoyl-CoA (n-C10:0CoA) | cytosol | 2.3.1.9 | WP_025273353.1 or WP_025274382.1 or WP_051463071.1 | -
3-hydroxyacyl-CoA dehydrogenase (3-oxododecanoyl-CoA) | 3-Oxododecanoyl-CoA + H+ + NADH ⇌ (S)-3-Hydroxydodecanoyl-CoA + NAD+ | cytosol | 1.1.1.35 | WP_025273565.1 or WP_029767763.1 | -
3-hydroxyacyl-CoA dehydrogenase (3-oxododecanoyl-CoA) | (S)-3-Hydroxydodecanoyl-CoA + NAD+ → 3-Oxododecanoyl-CoA + H+ + NADH | cytosol | 1.1.1.35 | WP_029767763.1 | -
3-hydroxyacyl-CoA dehydrogenase (3-oxooctadecanoyl-CoA), peroxisomal | 3-Oxooctadecanoyl-CoA + H+ + NADH ⇌ (S)-3-Hydroxyoctadecanoyl-CoA + NAD+ | cytosol | 1.1.1.35 | WP_025273565.1 or WP_029767763.1 | -
3-hydroxyacyl-CoA dehydrogenase (3-oxooctadecanoyl-CoA) | (S)-3-Hydroxyoctadecanoyl-CoA + NAD+ → 3-Oxooctadecanoyl-CoA + H+ + NADH | cytosol | 1.1.1.35 | WP_029767763.1 | -

Subsystem: Membrane Lipid Metabolism